Pathway: Nonribosomal peptide structures - Sphingomonas bisphenolicum
KEGG pathway sbin01054
Organism: Sphingomonas bisphenolicum (Prokaryotes > Bacteria > Alphaproteobacteria > Sphingomonas)
Genes are placed on KEGG's reference pathway by orthology. The organism may not use every step.
Class: Metabolism > Metabolism of terpenoids and polyketides

Genes
SBA_ch1_35850: racemase [K01779; EC 5.1.1.13]
